Pathway: Butanoate metabolism - Actomonas aquatica
KEGG pathway aaqw00650
Organism: Actomonas aquatica (Prokaryotes > Bacteria > Verrucomicrobiota > Actomonas)
Genes are placed on KEGG's reference pathway by orthology. The organism may not use every step.
Only part of this genome's gene assignments is listed here.
Class: Metabolism > Carbohydrate metabolism

Reactions:
* Acetoacetate <=> Acetoacetyl-CoA. Succinyl-CoA + Acetoacetate <=> Succinate + Acetoacetyl-CoA (R00410, EC 2.8.3.5). Catalysed by 3-oxoacid CoA-transferase: K1X11_000590.
* Succinate <=> Fumarate. Quinone + Succinate <=> Hydroquinone + Fumarate (R02164, EC 1.3.5.1). Catalysed by succinate dehydrogenase flavoprotein subunit: K1X11_010045; succinate dehydrogenase iron-sulfur subunit: K1X11_010040; succinate dehydrogenase cytochrome b subunit: K1X11_010050.
* Pyruvate => (S)-2-Acetolactate. (S)-2-Acetolactate + CO2 <=> 2 Pyruvate (R00226, EC 2.2.1.6). Catalysed by acetolactate synthase I/III small subunit: ilvN (K1X11_003000).
* Pyruvate => Acetyl-CoA. 2 Reduced ferredoxin + Acetyl-CoA + CO2 + 2 H+ <=> 2 Oxidized ferredoxin + Pyruvate + CoA (R01196, EC 1.2.7.1, 1.2.7.11). Catalysed by 2-oxoglutarate/2-oxoacid ferredoxin oxidoreductase subunit alpha: K1X11_020620; 2-oxoglutarate/2-oxoacid ferredoxin oxidoreductase subunit beta: K1X11_020615; pyruvate-ferredoxin/flavodoxin oxidoreductase: K1X11_009765.
* Butanal => Butanoyl-CoA. Butanal + CoA + NAD+ <=> Butanoyl-CoA + NADH + H+ (R01172, EC 1.2.1.10). Catalysed by acetaldehyde dehydrogenase: K1X11_007830.
* Crotonoyl-CoA => Butanoyl-CoA. Butanoyl-CoA + NAD+ <=> Crotonoyl-CoA + NADH + H+ (R01171, EC 1.3.1.44). Catalysed by enoyl-[acyl-carrier protein] reductase / trans-2-enoyl-CoA reductase (NAD+): fabV (K1X11_001630).
* Glutaconyl-1-CoA => Crotonoyl-CoA. Glutaconyl-1-CoA <=> Crotonoyl-CoA + CO2 (R03028, EC 1.3.8.6, 7.2.4.5). Catalysed by carboxybiotin decarboxylase: K1X11_001550, K1X11_011705; glutaconyl-CoA/methylmalonyl-CoA decarboxylase subunit delta: K1X11_001555.
